Organism: Cellulomonas marina. Proteins placed by automatic annotation (unreviewed entries).

Member: pyridoxal 5'-phosphate synthase (glutamine hydrolyzing) (EC 4.3.3.6). Genes: pdxS (SAMN05421867_102208, A0A1I0W608)
  aldehydo-D-ribose 5-phosphate + D-glyceraldehyde 3-phosphate + L-glutamine = pyridoxal 5'-phosphate + L-glutamate + phosphate + 3 H2O + H(+) [RHEA:31507]
Member: pyridoxal 5'-phosphate synthase (glutamine hydrolyzing) (EC 4.3.3.6); glutaminase (EC 3.5.1.2). Genes: pdxT (SAMN05421867_102216, A0A1I0W6C4)
  aldehydo-D-ribose 5-phosphate + D-glyceraldehyde 3-phosphate + L-glutamine = pyridoxal 5'-phosphate + L-glutamate + phosphate + 3 H2O + H(+) [RHEA:31507]
  L-glutamine + H2O = L-glutamate + NH4(+) [RHEA:15889]

Pathway: pyridoxal 5'-phosphate biosynthesis (cofactor biosynthesis) in Cellulomonas marina.
